A KEGG organism pathway
Organism: Corynebacterium uberis (Prokaryotes > Bacteria > Actinomycetota > Corynebacterium)
Derived from the reference map by orthology, which does not show that the pathway is active here.
Only part of this genome's gene assignments is listed here.

Genes
ligA (LH390_04880): NAD-dependent DNA ligase LigA [K01972; EC 6.5.1.2]
dnaB (LH390_11135): replicative DNA helicase [K02314; EC 5.6.2.3]
dnaG (LH390_08065): DNA primase [K02316; EC 2.7.7.101]
LH390_04875: 3'-5' exonuclease [K02337; EC 2.7.7.7]
dnaE (LH390_07430): DNA polymerase III subunit alpha [K02337; EC 2.7.7.7]
dnaN (LH390_00020): DNA polymerase III subunit beta [K02338; EC 2.7.7.7]
holA (LH390_08430): DNA polymerase III subunit delta [K02340; EC 2.7.7.7]
LH390_01060: DNA polymerase III subunit delta' [K02341; EC 2.7.7.7]
LH390_00755: DNA polymerase III subunit epsilon [K02342; EC 2.7.7.7]
LH390_07380: 3'-5' exoribonuclease [K02342; EC 2.7.7.7]
LH390_08795: 3'-5' exoribonuclease [K02342; EC 2.7.7.7]
LH390_00725: DNA polymerase III subunit gamma and tau [K02343; EC 2.7.7.7]
LH390_07105: ribonuclease HII [K03470; EC 3.1.26.4]
LH390_07955: bifunctional RNase H/acid phosphatase [K22316; EC 3.1.26.4, 3.1.3.73]

The pathway described above: DNA replication - Corynebacterium uberis
KEGG pathway cuw03030
Class: Genetic Information Processing > Replication and repair
